MapMan bin: Protein modification > acetylation > N-terminal acetylase (NatF/NAA60)
Species: Lotus japonicus
Database: MapMan bin assignment (MapMan store resource 543)
Identifier: 18.2.5
Parent bin: Protein modification > acetylation

Genes assigned to this bin (1):
- lotjagi3g1v0542000
